Protoporphyrin-IX biosynthesis in Endozoicomonas montiporae

Class: Porphyrin-containing compound metabolism. Proteins placed by automatic annotation (unreviewed entries).

Sub-pathway: 5-aminolevulinate from L-glutamyl-tRNA(Glu)
Step 1 of 2: glutamyl-tRNA reductase (EC 1.2.1.70). Genes: hemA (GZ77_13180, A0A081N4I8)
  (S)-4-amino-5-oxopentanoate + tRNA(Glu) + NADP(+) = L-glutamyl-tRNA(Glu) + NADPH + H(+) [RHEA:12344]
Step 2 of 2: glutamate-1-semialdehyde 2,1-aminomutase (EC 5.4.3.8). Genes: hemL (GZ77_21635, A0A081N3J9)
  (S)-4-amino-5-oxopentanoate = 5-aminolevulinate [RHEA:14265]

Sub-pathway: coproporphyrinogen-III from 5-aminolevulinate
Step 1 of 4: porphobilinogen synthase (EC 4.2.1.24). Genes: GZ77_17910 (A0A081N1U0)
  2 5-aminolevulinate = porphobilinogen + 2 H2O + H(+) [RHEA:24064]
Step 2 of 4: hydroxymethylbilane synthase (EC 2.5.1.61). Genes: hemC (GZ77_24235, A0A081MZL2)
  4 porphobilinogen + H2O = hydroxymethylbilane + 4 NH4(+) [RHEA:13185]
Step 4 of 4: uroporphyrinogen decarboxylase (EC 4.1.1.37). Genes: hemE (GZ77_12700, A0A081N4B7)
  uroporphyrinogen III + 4 H(+) = coproporphyrinogen III + 4 CO2 [RHEA:19865]

Sub-pathway: protoporphyrinogen-IX from coproporphyrinogen-III (AdoMet route)
Step 1 of 1: coproporphyrinogen dehydrogenase (EC 1.3.98.3). Genes: GZ77_16055 (A0A081N5S0)
  coproporphyrinogen III + 2 S-adenosyl-L-methionine = protoporphyrinogen IX + 2 5'-deoxyadenosine + 2 L-methionine + 2 CO2 [RHEA:15425]

Sub-pathway: protoporphyrinogen-IX from coproporphyrinogen-III (O2 route)
Step 1 of 1: coproporphyrinogen oxidase (EC 1.3.3.3). Genes: hemF (GZ77_22275, A0A081N080)
  coproporphyrinogen III + O2 + 2 H(+) = protoporphyrinogen IX + 2 CO2 + 2 H2O [RHEA:18257]

Sub-pathway: protoporphyrin-IX from protoporphyrinogen-IX
Step 1 of 1. Genes: GZ77_11185 (A0A081N8Q8)
  protoporphyrinogen IX + 3 A = protoporphyrin IX + 3 AH2 [RHEA:62000]
